EMBL GEMs Alicyclobacillus acidoterrestris ATCC 49025, a genome-scale metabolic model of Alicyclobacillus acidoterrestris ATCC 49025: subsystems with one or two reactions
The model file names no subsystems; reactions are grouped by the subsystem or pathway that their identifiers have in BiGG, VMH, KEGG or MetaCyc, so a group may be only a fragment of its pathway.

Glycolysis
- ATP + 2 H+ + 2-Dehydro-D-gluconate => ADP + 6-Phospho-2-dehydro-D-gluconate in the cytosol. Dehydrogluconokinase (EC 2.7.1.13), no gene assigned.
- NADPH + 6-Phospho-2-dehydro-D-gluconate <=> 6-Phospho-D-gluconate + 2 H+ + NADP+ in the cytosol. Phosphogluconate 2 dehydrogenase (EC 1.1.1.43), encoded by WP_021298522.1.

Ubiquinone and other terpenoid-quinone biosynthesis
- 2-Oxoglutarate + H+ + Isochorismate => 2-Succinyl-6-hydroxy-2,4-cyclohexadiene-1-carboxylate + CO2 + Pyruvate in the cytosol. 2 succinyl 6 hydroxy 2 4 cyclohexadiene 1 carboxylate synthase (EC 2.2.1.9, 2.5.1.64, 4.1.1.71), encoded by WP_021295343.1.

Benzoate degradation
- CoA + 3-Oxoadipyl-CoA => Acetyl-CoA + Succinyl-CoA in the cytosol. 3-oxoadipyl-CoA thiolase (EC 2.3.1.174), encoded by WP_021295023.1 or WP_021296861.1.

Aromatic Compounds Degradation, B Ketoadipate pathway
- 4-Hydroxybenzoate + H+ + NADPH + O2 => H2O + NADP+ + 3,4-Dihydroxybenzoate in the cytosol. 4 hydroxybenzoate NADPHoxygen oxidoreductase  3 hydroxylating (EC 1.14.13.33), encoded by WP_021297964.1.
- 3-Dehydroshikimate => H2O + 3,4-Dihydroxybenzoate in the cytosol. Dehydroshikimate dehydratase (EC 4.2.1.118), encoded by WP_021298528.1.

Vitamins & Cofactor Biosynthesis
- Acyl carrier protein + H2O => Apoprotein + H+ + Pantetheine 4'-phosphate in the cytosol. [acyl-carrier-protein] phosphodiesterase (EC 3.1.4.14), encoded by WP_021296918.1 or WP_021297651.1.

Propanoate metabolism
- ATP + CoA + Propionate (n-C3:0) => AMP + Propanoyl-CoA + Diphosphate in the cytosol. Acetyl-CoA synthase (propionate) (EC 6.2.1.17), encoded by WP_021297431.1.

Nucleotides
- DAMP + DATP <=> 2 DADP in the cytosol. Adenylate kinase (d form), encoded by WP_021296637.1.
- ATP + H+ + Sulfate => Adenosine 5'-phosphosulfate + Diphosphate in the cytosol. Sulfate adenylyltransferase (EC 2.7.7.4), encoded by WP_051189544.1.

Thiamine metabolism
- 5-amino-1-(5-phospho-D-ribosyl)imidazole + 2 H+ => 4-Amino-5-hydroxymethyl-2-methylpyrimidine + Glycolaldehyde + Phosphate in the cytosol. 4 amino 5 hydroxymethyl 2 methylpyrimidine synthetase, no gene assigned.
- H2O + Thiamin => 4-Amino-5-hydroxymethyl-2-methylpyrimidine + 4-Methyl-5-(2-hydroxyethyl)-thiazole + H+ in the cytosol. Thiaminase (EC 3.5.99.2), encoded by WP_021297007.1.

Purine metabolism (De novo)
- 5-amino-1-(5-phospho-D-ribosyl)imidazole + ATP + CO2 + H2O => 5-amino-1-(5-phospho-D-ribosyl)imidazole-4-carboxylate + ADP + 2 H+ + Phosphate in the cytosol. Phosphoribosylaminoimidazole carboxylase  ATP dependent, encoded by WP_051189662.1 and WP_081654288.1.

Stickland Reaction
- 2-Oxoglutarate + D-Alanine <=> D-Glutamate + Pyruvate in the cytosol. D-alanine transaminase (EC 2.6.1.21), encoded by WP_021295901.1.

Redox Metabolism
- Hydrogen peroxide + Methanol => Formaldehyde + 2 H2O in the cytosol. Peroxidase (multiple substrates) (EC 1.11.1.7), no gene assigned.
- Formaldehyde + H2O + NAD+ => Formate + 2 H+ + NADH in the cytosol. Aldehyde dehydrogenase  formaldehyde  NAD (EC 1.2.1.46), encoded by WP_021295789.1 or WP_021295807.1 or WP_021298370.1.

Tryptophan metabolism
- H2O + NAD+ + Indole 3 acetaldehyde => 2 H+ + NADH + Indole 3 acetate in the cytosol. Aldehyde dehydrogenase (indole-3-acetaldehyde, NAD) (EC 1.2.1.3), no gene assigned.
- 2-Oxoglutarate + L-Tryptophan <=> L-Glutamate + Indolepyruvate in the cytosol. Tryptophan transaminase (EC 2.6.1.27), encoded by WP_021295137.1 or WP_021295826.1.

Purine metabolism
- Allantoin [extracellular space] + H+ [extracellular space] <=> Allantoin [cytosol] + H+ [cytosol]. Allantoin transport in via proton symport, encoded by WP_040441308.1.
- ATP + IDP => ADP + ITP in the cytosol. Nucleoside diphosphate kinase  ATPIDP (EC 2.7.4.6), encoded by WP_081654230.1.

ATP-driven transport
- ATP [cytosol] + H2O [cytosol] + L-Arginine [extracellular space] => ADP [cytosol] + L-Arginine [cytosol] + H+ [cytosol] + Phosphate [cytosol]. L-arginine transport via ABC system (EC 3.6.3.21), encoded by WP_021298328.1 and WP_021298329.1 and WP_021298330.1.

Alanine, aspartate and glutamate metabolism
- L-Aspartate + H+ => L-Alanine + CO2 in the cytosol. Aspartate 4-decarboxylase (EC 4.1.1.12), encoded by WP_021295301.1.
- Pyruvate + L-Serine <=> L-Alanine + Hydroxypyruvate in the cytosol. Serine-pyruvate aminotransferase (EC 2.6.1.51), no gene assigned.

Glycine, serine and threonine metabolism
- Betaine aldehyde + H2O + NAD+ => Glycine betaine + 2 H+ + NADH in the cytosol. Betaine-aldehyde dehydrogenase (EC 1.2.1.8), encoded by WP_021296503.1 or WP_021296531.1.
- Glycine + H+ + Lipoylprotein => CO2 + S Aminomethyldihydrolipoylprotein in the cytosol. Glycine-cleavage complex (EC 1.4.4.2), encoded by WP_021295685.1 and WP_021295686.1.

Alternate Carbon and Nitrogen source, Amines and Polyamines Metabolism
- Betaine aldehyde + H2O + NADP+ => Glycine betaine + 2 H+ + NADPH in the cytosol. Betaine-aldehyde dehydrogenase (EC 1.2.1.8), encoded by WP_021296503.1 or WP_021296531.1.
- H2O + Choline sulfate => Choline + H+ + Sulfate in the cytosol. CHOLINE-SULFATASE-RXN (EC 3.1.6.6), encoded by WP_021298105.1.

Starch and sucrose metabolism
- H2O + Cellobiose => 2 D-Glucose in the cytosol. Beta-glucosidase (EC 3.2.1.74), encoded by WP_021294847.1 or WP_021298200.1.
- H2O + Maltose => 2 D-Glucose in the cytosol. Alpha glucosidase (EC 3.2.1.20), no gene assigned.

Other function
- Choline + FAD => Betaine aldehyde + FADH2 in the cytosol. Choline dehydrogenase  FAD dependent (EC 1.1.99.1), encoded by WP_021297919.1.

cyanophycin metabolism
- 2 H2O + Cyanophycin (multi-Larginyl-poli [L--aspartic acid]) polimer (n+2) => L-Arginine + L-Aspartate + Cyanophycin (multi-Larginyl-poli [L--aspartic acid]) polimer (n) in the cytosol. Cyanophycinase, encoded by WP_021294653.1.
- L-Arginine + L-Aspartate + 2 ATP + Cyanophycin (multi-Larginyl-poli [L--aspartic acid]) polimer (n) => 2 ADP + 2 H+ + 2 Phosphate + Cyanophycin (multi-Larginyl-poli [L--aspartic acid]) polimer (n+2) in the cytosol. Cyanophycin sinthetase, encoded by WP_021294652.1.

Other Amino Acid Metabolism
- D-Alanine + H2O + O2 => Hydrogen peroxide + Ammonium + Pyruvate in the cytosol. D amino acid oxidase (EC 1.4.3.3), encoded by WP_051189676.1.

Secondary transporters
- 2-Dehydro-3-deoxy-D-gluconate [extracellular space] + H+ [extracellular space] <=> 2-Dehydro-3-deoxy-D-gluconate [cytosol] + H+ [cytosol]. 2-dehydro-3-deoxy-D-gluconate transport via proton symport, reversible, encoded by WP_021294854.1.
- H+ [extracellular space] + D-Sorbitol [extracellular space] => H+ [cytosol] + D-Sorbitol [cytosol]. D sorbitol transport in via proton symport, no gene assigned.

UTP/CTP de novo Synthesis
- (S)-Dihydroorotate + Menaquinone 6 <=> Orotate + Menaquinol 6 in the cytosol. DHORD3 (EC 1.3.3.1), encoded by WP_021297137.1.

Polyprenyl Metabolism
- Farnesyl diphosphate + 7 Isopentenyl diphosphate => 7 Diphosphate + All trans Decaprenyl diphosphate in the cytosol. Decaprenyl synthase (EC 2.5.1.91), encoded by WP_021296435.1.
- Isopentenyl diphosphate + All trans Decaprenyl diphosphate => Diphosphate + Undecaprenyl diphosphate in the cytosol. Undecaprenyl-diphosphate synthase, encoded by WP_021296435.1.

Methane metabolism
- Formate + NAD+ => CO2 + NADH in the cytosol. Formate dehydrogenase (EC 1.2.1.2), encoded by (WP_021295558.1 and WP_021296377.1) or (WP_021295558.1 and WP_021297950.1).

Energy Metabolism
- 2 Fe3+ [extracellular space] + Ubiquinol [cytosol] => 2 Fe2+ [extracellular space] + 2 H+ [extracellular space] + Ubiquinone [cytosol]. Quinon:iron(III) oxidoreductase, no gene assigned.

Photosynthesis
- H+ + NADP+ + 2 Reduced ferredoxin <=> NADPH + 2 Oxidized ferredoxin in the cytosol. Ferredoxin---NADP+ reductase (EC 1.18.1.2), no gene assigned.
- H+ + NADPH + 0.5 O2 => H2O + NADP+ in the cytosol. Mehler reaction (EC 1.6.3.2), encoded by WP_021297726.1.

Putative Transporters
- D-Galactarate [extracellular space] + H+ [extracellular space] <=> D-Galactarate [cytosol] + H+ [cytosol]. D-galactarte transport via proton symport, reversible, encoded by WP_021298126.1.
- D-Glucarate [extracellular space] + H+ [extracellular space] <=> D-Glucarate [cytosol] + H+ [cytosol]. D-glucarate transport via proton symport, reversible, encoded by WP_021298126.1 or WP_081653913.1.

One carbon pool by folate
- 5,6,7,8-Tetrahydrofolate + S Aminomethyldihydrolipoylprotein => 5,10-Methylenetetrahydrofolate + Ammonium + Dihydrolipolprotein in the cytosol. Glycine cleavage complex (EC 2.1.2.10), encoded by WP_021295687.1 or (WP_021295687.1 and WP_021298060.1).

Glucan Metabolism
- 3 H2O + Beta-1,3/1,4-glucan (Barley, n=4, Glc beta1->3,4 Glc) => 4 D-Glucose in the cytosol. Glucan hydrolysis by beta-1,4- and beta-1,3 glucosidase, encoded by WP_021294847.1 or WP_021298200.1.
- 5 H2O + Beta-1,3/1,4-glucan (Barley, n=6, Glc beta1->3,4 Glc) => 6 D-Glucose in the cytosol. Glucan hydrolysis by beta-1,4- and beta-1,3 glucosidase, encoded by WP_021294847.1 or WP_021298200.1.

Calvin cycle/Pentose phosphate pathway
- (R)-S-Lactoylglutathione <=> Reduced glutathione + Methylglyoxal in the cytosol. Glyoxalase I; Ni-dependent (EC 4.4.1.5), encoded by WP_021298529.1.

Glutathione metabolism
- 2 Reduced glutathione + Hydrogen peroxide => Oxidized glutathione + 2 H2O in the cytosol. Glutathione peridoxase (EC 1.11.1.9), encoded by WP_021294901.1.

Citrate cycle (TCA cycle)
- Isocitrate + NAD+ <=> 2-Oxoglutarate + CO2 + NADH in the cytosol. Isocitrate dehydrogenase (NAD) (EC 1.1.1.41), encoded by WP_021297867.1.

Laminarine Metabolism
- H2O + Laminaribiose => 2 D-Glucose in the cytosol. Laminaribiase, encoded by WP_021294847.1 or WP_021298200.1.

Inositol phosphate metabolism
- D-Glucose 6-phosphate => 1D-myo-Inositol 1-phosphate in the cytosol. Myo Inositol 1 phosphate synthase (EC 5.5.1.4), encoded by WP_031219277.1.

1 2 Propanediol Catabolism
- CoA + NAD+ + Propanal <=> H+ + NADH + Propanoyl-CoA in the cytosol. Methylmalonate-semialdehyde dehydrogenase (propanol) (EC 1.2.1.87), encoded by WP_021294864.1.

Inositol Metabolism
- CoA + Malonate semialdehyde + NAD+ => Acetyl-CoA + CO2 + NADH in the cytosol. Methylmalonate-semialdehyde dehydrogenase (malonic semialdehyde) (EC 1.2.1.27), encoded by WP_021294864.1.

Nicotinate and nicotinamide metabolism
- H+ + Nicotinate + 5-Phospho-alpha-D-ribose 1-diphosphate => Nicotinate D-ribonucleotide + Diphosphate in the cytosol. NAPRTase (EC 2.4.2.11), encoded by WP_081654139.1.

Channel-type facilitator
- Nitrite [cytosol] => Nitrite [extracellular space]. Nitrite transport, extracellular, encoded by WP_021294903.1.

Other
- H+ + Ammonia <=> Ammonium in the cytosol. Ammomnium proton dissociation, spontaneous (no gene).

NAD Metabolism
- H2O + NMN => Phosphate + N Ribosylnicotinamide C11H15N2O5 in the cytosol. Nicotinamide ribonucleotide phosphohydrolase (EC 3.1.3.5), encoded by WP_021296755.1 or WP_031219090.1.
- Phosphate + N Ribosylnicotinamide C11H15N2O5 <=> H+ + Nicotinamide + Alpha-D-Ribose 1-phosphate in the cytosol. Purine nucleoside phosphorylase (EC 2.4.2.1), encoded by WP_021298131.1.

Biomass and maintenance functions
- ATP + H2O => ADP + H+ + Phosphate in the cytosol. Nucleoside-triphosphatase (ATP) (EC 3.6.4.9), encoded by WP_021294624.1 or WP_021295255.1 or WP_021295451.1.
- ATP + H2O => ADP + H+ + Phosphate in the cytosol. ATP maintenance requirement (EC 3.6.1.15, 3.6.1.3, 3.6.1.5), spontaneous (no gene).

Nitrite metabolism
- Nitrate + Reduced thioredoxin => H2O + Nitrite + Oxidized thioredoxin in the cytosol. NTRARz, encoded by WP_021297118.1.

Photorespiration/Glyoxylate Degredation
- H+ + Oxalate => CO2 + Formate in the cytosol. Oxalate decarboxylase (EC 4.1.1.2), encoded by WP_021296040.1.

Gluconeogenesis
- H+ + Pyruvate + Lipoamide => CO2 + S-Acetyldihydrolipoamide in the cytosol. Pyruvate dehydrogenase (lipoamide) (EC 1.2.4.1), no gene assigned.
- CoA + S-Acetyldihydrolipoamide <=> Acetyl-CoA + Dihydrolipoamide in the cytosol. Pyruvate dehydrogenase (dihydrolipoamide) reversible (EC 2.3.1.12), no gene assigned.

TCA cycle
- NAD+ + Dihydrolipoamide => H+ + NADH + Lipoamide in the cytosol. Pyruvate dehydrogenase (dihydrolipoamide dehydrogenase) reversible (EC 1.8.1.4), encoded by WP_021297872.1.

Nucleotides and nucleic acids
- ATP + N2-Formyl-N1-(5-phospho-D-ribosyl)glycinamide + L-Glutamine + H2O => ADP + 2-(Formamido)-N1-(5-phospho-D-ribosyl)acetamidine + L-Glutamate + 2 H+ + Phosphate in the cytosol. Phosphoribosylformylglycinamidine synthase (EC 6.3.5.3), encoded by WP_021298680.1 and WP_021298681.1 and WP_021298682.1.
- ATP + 2-(Formamido)-N1-(5-phospho-D-ribosyl)acetamidine => ADP + 5-amino-1-(5-phospho-D-ribosyl)imidazole + H+ + Phosphate in the cytosol. Phosphoribosylaminoimidazole synthetase (EC 6.3.3.1), encoded by WP_021298684.1.

Vitamin B6 metabolism
- O2 + Pyridoxine => Hydrogen peroxide + Pyridoxal in the cytosol. Pyridoxine oxidase (EC 1.4.3.5), encoded by WP_021297377.1.

Raffinose Metabolism
- H2O + Raffinose => D-Fructose + Melibiose in the cytosol. Raffinose hydrolyzing enzyme (EC 3.2.1.26), encoded by WP_021297746.1.

Alternate Carbon source
- H2O + Raffinose => D-Fructose + Melibiose in the periplasm. Raffinose hydrolase (EC 3.2.1.26), encoded by WP_021297746.1.

PEP-dependent transporter
- Phosphoenolpyruvate [cytosol] + D-Sorbitol [extracellular space] => Pyruvate [cytosol] + D-Sorbitol 6-phosphate [cytosol]. D-sorbitol transport via PEP:Pyr PTS, no gene assigned.

Cofactor Metabolism
- Isochorismate + Succinic semialdehyde => 2-Succinyl-6-hydroxy-2,4-cyclohexadiene-1-carboxylate + Pyruvate in the cytosol. SHCHCS, no gene assigned.

Glycogen and sucrose metabolism
- D-Fructose 6-phosphate + UDPglucose => H+ + Sucrose 6-phosphate + UDP in the cytosol. Sucrose phosphate synthase (EC 2.4.1.14), no gene assigned.

Oxidoreduction of electron transfer metabolites
- H+ + NADPH + Succinyl-CoA <=> CoA + NADP+ + Succinic semialdehyde in the cytosol. Succinyl-coA reductase (NADPH) (EC 1.2.1.76), encoded by WP_021296947.1.

SUC transport
- ATP [cytosol] + H2O [cytosol] + Sucrose [extracellular space] => ADP [cytosol] + H+ [cytosol] + Phosphate [cytosol] + Sucrose [cytosol]. Sucrose transport in via ABC transport, no gene assigned.

Sulfur Cysteine and methionine metabolism
- 8 H+ + Sulfite + 6 Reduced ferredoxin => 3 H2O + Hydrogen sulfide + 6 Oxidized ferredoxin in the cytosol. Ferredoxin-sulfite reductase (EC 1.8.7.1), encoded by WP_021295938.1.

Lipopolysaccharide biosynthesis
- DTDP-L-rhamnose + NADP+ <=> DTDP-4-dehydro-6-deoxy-L-mannose + H+ + NADPH in the cytosol. DTDP-4-dehydrorhamnose reductase (EC 1.1.1.133), no gene assigned.

Cofactor and Prosthetic Group Metabolism
- Hydrogen peroxide + Reduced thioredoxin => 2 H2O + Oxidized thioredoxin in the cytosol. Hydrogen peroxide reductase (thioredoxin) (EC 1.11.1.16), encoded by (WP_021295840.1 and WP_021297513.1) or (WP_021295840.1 and WP_021298239.1) or (WP_021297118.1 and WP_021297589.1).

Aminosugar metabolism
- H2O + UDP-N-acetyl-D-glucosamine => N-Acetyl-D-mannosamine + H+ + UDP in the cytosol. UDP-N-acetyl-D-glucosamine 2-epimerase (Hydrolysis) (EC 5.1.3.7), encoded by WP_021298011.1 or WP_031218762.1.

Transport, ABC system
- ATP [cytosol] + H2O [cytosol] + Urea [periplasm] => ADP [cytosol] + H+ [cytosol] + Phosphate [cytosol] + Urea [cytosol]. Urea transport via ABC system (periplasm), no gene assigned.